Na+-translocating NADH dehydrogenase in Denitrificimonas caeni CE14

Genome GCF_027498055.1 (Gammaproteobacteria); 7 of 7 orthologous groups present.

- NqrA, Na+-transporting NADH:ubiquinone oxidoreductase, subunit NqrA (COG1726; EC 7.2.1.1): O6P33_RS06105 (WP_269819315.1, 445 aa)
  a ubiquinone + n Na(+)(in) + NADH + H(+) = a ubiquinol + n Na(+)(out) + NAD(+)
- NqrB, Na+-transporting NADH:ubiquinone oxidoreductase, subunit NqrB (COG1805; EC 7.2.1.1): O6P33_RS06110 (WP_269819475.1, 403 aa)
  a ubiquinone + n Na(+)(in) + NADH + H(+) = a ubiquinol + n Na(+)(out) + NAD(+)
- NqrC, Na+-transporting NADH:ubiquinone oxidoreductase, subunit NqrC (COG2869; EC 7.2.1.1): O6P33_RS06115 (WP_269819316.1, 262 aa)
  a ubiquinone + n Na(+)(in) + NADH + H(+) = a ubiquinol + n Na(+)(out) + NAD(+)
- NqrD, Na+-transporting NADH:ubiquinone oxidoreductase, subunit NqrD (COG1347; EC 7.2.1.1): O6P33_RS06120 (WP_269819317.1, 222 aa)
  a ubiquinone + n Na(+)(in) + NADH + H(+) = a ubiquinol + n Na(+)(out) + NAD(+)
- NqrE, Na+-transporting NADH:ubiquinone oxidoreductase, subunit NqrE (COG2209; EC 7.2.1.1): O6P33_RS06125 (WP_269819318.1, 202 aa)
  a ubiquinone + n Na(+)(in) + NADH + H(+) = a ubiquinol + n Na(+)(out) + NAD(+)
- NqrF, Na+-transporting NADH:ubiquinone oxidoreductase, subunit NqrF (COG2871; EC 7.2.1.1): O6P33_RS06130 (WP_269819319.1, 407 aa)
  a ubiquinone + n Na(+)(in) + NADH + H(+) = a ubiquinol + n Na(+)(out) + NAD(+)
- NqrM, Na+-NQR maturation protein NqrM (COG2991): O6P33_RS06140 (WP_269819321.1, 80 aa)
